Clusters of the STRING functional association network
Organism: Achromobacter denitrificans

Mixed, incl. Oxidoreductase activity, acting on paired donors, with incorporation or reduction of molecular oxygen, NAD(P)H as one donor, and incorporation of one atom of oxygen, and Phenylacetate catabolic process: OLU09415.1, OLU08953.1, OLU08958.1, OLU08959.1, OLU08960.1, OLU08961.1, maiA, OLU08963.1, OLU08964.1, OLU08965.1, gtdA, OLU09006.1, OLU07917.1, OLU07918.1, OLU07919.1, OLU07920.1, fahA, OLU07732.1, OLU07579.1, OLU07607.1, paaX, OLU07523.1, PaaB, paaI, paaJ, paaK, paaN, paaB, paaI-2, paaF, maiA-2, hppD, OLU06553.1, hmgA, fahA-2, OLU01218.1, OLT99883.1, BVK87_30460, OLT99437.1, OLT99438.1
Mixed, incl. Xenobiotic catabolic process, and Tyrosine catabolic process: OLU09415.1, OLU07917.1, OLU07918.1, OLU07919.1, OLU07920.1, fahA, paaX, OLU07523.1, PaaB, paaI, paaJ, paaK, paaN, paaB, paaI-2, paaF, maiA-2, hppD, hmgA, fahA-2, OLT99883.1, BVK87_30460, OLT99437.1, OLT99438.1
Mixed, incl. Tyrosine catabolic process, and 3-(3-hydroxy)phenylpropionate catabolic process: OLU09415.1, OLU07917.1, OLU07918.1, OLU07919.1, OLU07920.1, fahA, maiA-2, hppD, hmgA, fahA-2, OLT99883.1, BVK87_30460, OLT99437.1, OLT99438.1
Mixed, incl. 3-(3-hydroxy)phenylpropionate catabolic process, and Methylglyoxal catabolic process: OLU07918.1, OLU07919.1, OLU07920.1, OLT99883.1, BVK87_30460, OLT99437.1, OLT99438.1
Tyrosine catabolic process, and Glutathione S-transferase, C-terminal domain: fahA, maiA-2, hppD, hmgA, fahA-2
Phenylacetate catabolic process, and 2Fe-2S ferredoxin, iron-sulphur binding site: paaX, OLU07523.1, PaaB, paaI, paaJ, paaK, paaN, paaB, paaI-2, paaF
Phenylacetic acid catabolic protein, and MIP18 family-like: OLU07523.1, PaaB, paaI, paaJ, paaK
Mixed, incl. 3-hydroxybenzoate 6-monooxygenase activity, and Ferric reductase like transmembrane component: OLU08953.1, OLU08958.1, OLU08959.1, OLU08960.1, OLU08961.1, maiA, OLU08963.1, OLU08964.1, OLU08965.1, gtdA, OLU09006.1, OLU07732.1, OLU07579.1, OLU07607.1, OLU06553.1, OLU01218.1
Mixed, incl. 3-hydroxybenzoate 6-monooxygenase activity, and Chorismate mutase domain superfamily: OLU08953.1, OLU08958.1, OLU08959.1, OLU08960.1, OLU08961.1, maiA, OLU08963.1, OLU08964.1, OLU08965.1, gtdA
Mixed, incl. Chorismate mutase domain superfamily, and Glutathione S-transferase, C-terminal domain: OLU08959.1, OLU08960.1, OLU08961.1, maiA, OLU08963.1
Ferric reductase like transmembrane component, and 3-hydroxybenzoate 6-monooxygenase activity: OLU09006.1, OLU07732.1, OLU07579.1, OLU07607.1, OLU06553.1, OLU01218.1
Mixed, incl. Fumarylacetoacetate (FAA) hydrolase family, and Xylene degradation: OLU09310.1, OLU09311.1, OLU09312.1, OLU09140.1, OLU09141.1, OLU09142.1, OLU09144.1, OLU09145.1, OLU08926.1, OLU08933.1, OLU08934.1, OLU08935.1, OLU08951.1, OLU08936.1, OLU08937.1, OLU08938.1, OLU08939.1, OLU08952.1, OLU08942.1, hpaI, hpaH, OLU08618.1, OLU08619.1, hpaE, hpaD, hpaR, OLU08632.1, garL, OLU08461.1, dmpG, OLU08092.1, OLU08093.1, OLU07554.1, OLU07601.1, OLU07555.1, OLU07441.1, OLU07442.1, OLU06942.1, OLU06838.1, OLU06842.1, OLU06843.1, OLU06844.1, OLU06304.1, OLU06305.1, nbaC, OLU05642.1, OLU05643.1, OLU05644.1, OLU05656.1, OLU05114.1, OLU05115.1, OLU05116.1, OLU05117.1, OLU05118.1, OLU05119.1, OLU05017.1, OLU01222.1, OLT98894.1
Mixed, incl. Xylene degradation, and Ferrous iron binding: OLU09310.1, OLU09311.1, OLU09312.1, OLU08926.1, OLU08933.1, OLU08934.1, OLU08935.1, OLU08951.1, OLU08936.1, OLU08937.1, OLU08938.1, OLU08939.1, OLU08952.1, OLU08942.1, OLU08461.1, dmpG, OLU08092.1, OLU08093.1, OLU07554.1, OLU07601.1, OLU07555.1, OLU06942.1, OLU06838.1, OLU06304.1, OLU06305.1, nbaC, OLU05642.1, OLU05643.1, OLU05644.1, OLU05114.1, OLU05115.1, OLU05116.1, OLU05117.1, OLU05118.1, OLU05119.1
Mixed, incl. Xylene degradation, and Bacterial regulatory proteins, gntR family: OLU08926.1, OLU08933.1, OLU08934.1, OLU08935.1, OLU08951.1, OLU08936.1, OLU08937.1, OLU08938.1, OLU08939.1, OLU08952.1, OLU08942.1, OLU08461.1, dmpG, OLU08092.1, OLU08093.1, OLU07554.1, OLU07601.1, OLU07555.1, OLU06942.1, OLU06838.1, nbaC, OLU05642.1, OLU05643.1, OLU05644.1
Mixed, incl. Dioxin degradation, and Xylene degradation: OLU08926.1, OLU08933.1, OLU08934.1, OLU08935.1, OLU08951.1, OLU08936.1, OLU08937.1, OLU08938.1, OLU08939.1, OLU08952.1, OLU08942.1, OLU08461.1, dmpG, OLU08092.1, OLU08093.1, OLU06942.1, OLU06838.1
Mixed, incl. Aromatic hydrocarbons catabolism, and 2-oxopent-4-enoate hydratase activity: OLU08933.1, OLU08934.1, OLU08935.1, OLU08942.1, OLU08461.1, dmpG, OLU06942.1, OLU06838.1
Mixed, incl. PDZ domain 6, and NADPH binding: tsf, pyrH, frr, uppS, OLU06471.1, dxr, rseP
Mixed, incl. 3-Oxoacyl-[acyl-carrier-protein (ACP)] synthase III, and IclR helix-turn-helix domain: OLU08951.1, OLU08936.1, OLU08937.1, OLU08938.1, OLU08939.1, OLU08952.1
Mixed, incl. Catalytic LigB subunit of aromatic ring-opening dioxygenase, and Methionine transport: OLU09310.1, OLU09311.1, OLU09312.1, OLU06304.1, OLU06305.1, OLU05114.1, OLU05115.1, OLU05116.1, OLU05117.1, OLU05118.1, OLU05119.1
Mixed, incl. Beta-ketoadipate pathway, and Limonene and pinene degradation: OLU05115.1, OLU05116.1, OLU05117.1, OLU05118.1, OLU05119.1
Catalytic LigB subunit of aromatic ring-opening dioxygenase, and Methionine transport: OLU09310.1, OLU09311.1, OLU09312.1, OLU06304.1, OLU06305.1
Mixed, incl. Fumarylacetoacetate (FAA) hydrolase family, and HpcH/HpaI aldolase/citrate lyase family: OLU09140.1, OLU09141.1, OLU09142.1, OLU09144.1, OLU09145.1, hpaI, hpaH, OLU08618.1, OLU08619.1, hpaE, hpaD, hpaR, OLU08632.1, garL, OLU07441.1, OLU07442.1, OLU06842.1, OLU06843.1, OLU06844.1, OLU05656.1, OLU05017.1, OLU01222.1, OLT98894.1
Mixed, incl. Fumarylacetoacetate (FAA) hydrolase family, and HpcH/HpaI aldolase/citrate lyase domain: hpaI, hpaH, OLU08618.1, OLU08619.1, hpaE, hpaD, hpaR, OLU08632.1, garL, OLU06842.1, OLU06843.1, OLU06844.1, OLU05656.1, OLU05017.1, OLU01222.1, OLT98894.1
Urate metabolic process, and Fumarylacetoacetase-like, C-terminal: OLU08619.1, OLU06842.1, OLU06843.1, OLU06844.1, OLT98894.1
Mixed, incl. Extradiol ring-cleavage dioxygenase, class III enzyme, subunit B, and 2-oxopent-4-enoate hydratase activity: hpaI, hpaH, hpaE, hpaD, hpaR
Mixed, incl. 4-hydroxy-4-methyl-2-oxoglutarate aldolase activity, and Aldehyde-lyase activity: OLU09140.1, OLU09141.1, OLU09142.1, OLU09144.1, OLU09145.1
Mixed, incl. CoA-transferase family III, and 1,4-dihydroxy-2-naphthoyl-CoA thioesterase activity: OLU10281.1, OLU10282.1, OLU09899.1, OLU09900.1, OLU09901.1, OLU09902.1, OLU09903.1, OLU10033.1, OLU09833.1, OLU09834.1, OLU07395.1, OLU06604.1, OLU06605.1, OLU06606.1, OLU04544.1, OLU04545.1, OLU04546.1, OLU04547.1, OLU04549.1, OLU04550.1, OLT99763.1, OLT99770.1, OLT99766.1, OLT99771.1
Mixed, incl. CoA-transferase family III, and 2-hydroxychromene-2-carboxylate isomerase activity: OLU10281.1, OLU10282.1, OLU06604.1, OLU06605.1, OLU06606.1, OLU04544.1, OLU04545.1, OLU04546.1, OLU04547.1, OLU04549.1, OLU04550.1, OLT99763.1, OLT99770.1, OLT99766.1, OLT99771.1
2-hydroxychromene-2-carboxylate isomerase activity, and CoA-transferase family III: OLU10281.1, OLU10282.1, OLT99763.1, OLT99770.1, OLT99766.1, OLT99771.1
Mixed, incl. Enoyl-CoA hydratase/isomerase, conserved site, and CoA-transferase family III: OLU04544.1, OLU04545.1, OLU04546.1, OLU04547.1, OLU04549.1, OLU04550.1
Mixed, incl. (S)-2-haloacid dehalogenase activity, and 1,4-dihydroxy-2-naphthoyl-CoA thioesterase activity: OLU09899.1, OLU09900.1, OLU09901.1, OLU09902.1, OLU09903.1
Mixed, incl. Ascorbate and aldarate metabolism, and Phytanoyl-CoA dioxygenase (PhyH): OLU10107.1, lldD-2, OLU09053.1, OLU09054.1, OLU09055.1, OLU09056.1, OLU09057.1, OLU09058.1, gcvA-2, OLU09060.1, OLU09151.1, OLU08972.1, OLU08973.1, OLU08974.1, OLU07891.1, OLU07892.1, OLU06300.1, OLU06301.1, OLU06302.1
Mixed, incl. Pentose catabolic process, and Nitronate monooxygenase: lldD-2, OLU09053.1, OLU09054.1, OLU09055.1, OLU09056.1, OLU09057.1, OLU09058.1
Mixed, incl. Gluconolactonase activity, and Phytanoyl-CoA dioxygenase (PhyH): OLU10107.1, OLU08974.1, OLU07891.1, OLU07892.1, OLU06300.1, OLU06301.1, OLU06302.1
Mostly uncharacterized, incl. Positive regulation of metabolic process, and Photosynthesis: OLU09972.1, yaaA, OLU09507.1, OLU09237.1, OLU09238.1, OLU09239.1, OLU09275.1, OLU09240.1, phaR, adkr, phaC, pgeF, OLU09245.1, OLU07006.1, OLU07008.1, OLU03964.1, OLU03965.1
Mixed, incl. Photosynthesis, and Regulation of pH: OLU09237.1, OLU09238.1, OLU09239.1, OLU09275.1, OLU09240.1, phaR, adkr, phaC, pgeF, OLU09245.1
Mixed, incl. Regulation of pH, and Acetoacetyl-CoA reductase: phaR, adkr, phaC, pgeF, OLU09245.1
Mixed, incl. Photosynthesis, and Iron ion transmembrane transporter activity: OLU09237.1, OLU09238.1, OLU09239.1, OLU09275.1, OLU09240.1
Mostly uncharacterized, incl. Ring hydroxylating beta subunit, and Ring hydroxylating alpha subunit (catalytic domain): OLU09317.1, OLU08728.1, OLU08729.1, OLU08730.1, OLU08731.1, OLU08732.1, OLU08733.1, OLU08734.1, OLU08735.1, OLU08736.1, OLU08737.1, OLU08738.1, OLU08209.1, OLU08172.1, OLU08173.1, OLU08174.1, OLU08175.1, OLU08176.1, OLU08177.1, OLU08179.1, OLU08180.1, maiA-3, OLU06879.1, OLU05182.1, OLU05183.1, OLU05184.1, OLU05185.1, OLU05186.1, OLU05187.1, OLU02099.1, OLU02100.1, OLU02101.1, OLU02103.1, OLU02104.1, OLU02105.1, OLU02106.1, OLU02119.1, OLU02107.1, OLU02108.1
Mixed, incl. Ring hydroxylating beta subunit, and Ring hydroxylating alpha subunit (catalytic domain): OLU09317.1, OLU08728.1, OLU08729.1, OLU08730.1, OLU08731.1, OLU08732.1, OLU08733.1, OLU08734.1, OLU08735.1, OLU08736.1, OLU08737.1, OLU08738.1, OLU08209.1, OLU08172.1, OLU08173.1, OLU08174.1, OLU08175.1, OLU08176.1, OLU08177.1, OLU08179.1, OLU08180.1, maiA-3, OLU06879.1, OLU05182.1, OLU05183.1, OLU05184.1, OLU05185.1, OLU05186.1, OLU05187.1
